Organism: Chenopodium quinoa
Source: MapMan bin assignment (PLAZA 5.0)

Endoribonuclease component (2):
- LOC110714303 (endoribonuclease Dicer homolog 1-like)
- LOC110731668 (endoribonuclease Dicer homolog 1-like)

Component (2):
LOC110732485, LOC110730233

Component SERRATE (2):
- LOC110688228 (serrate RNA effector molecule-like)
- LOC110683500 (serrate RNA effector molecule-like)

Component TOUGH (2):
- AUR62032169
- LOC110726093 (G patch domain-containing protein TGH-like)

MapMan bin: RNA processing > mRNA silencing > miRNA pathway > DCL1-HYL1 miRNA biogenesis complex
Identifier: 16.9.2.1
Parent bin: RNA processing > mRNA silencing > miRNA pathway
Child terms with annotated genes: RNA processing > mRNA silencing > miRNA pathway > DCL1-HYL1 miRNA biogenesis complex > endoribonuclease component DCL1 (2); RNA processing > mRNA silencing > miRNA pathway > DCL1-HYL1 miRNA biogenesis complex > component HYL1 (2); RNA processing > mRNA silencing > miRNA pathway > DCL1-HYL1 miRNA biogenesis complex > component SERRATE (2); RNA processing > mRNA silencing > miRNA pathway > DCL1-HYL1 miRNA biogenesis complex > component TOUGH (2)
